EMBL GEMs Anaerocolumna jejuensis DSM 15929: Valine, leucine, and isoleucine metabolism
Organism: Anaerocolumna jejuensis DSM 15929
15 reactions and 14 genes.
The model file names no subsystems; reactions are grouped by the subsystem or pathway that their identifiers have in BiGG, VMH, KEGG or MetaCyc, so a group may be only a fragment of its pathway.

1. Acetolactate synthase (ACLS), EC 2.2.1.6
   H+ + 2 Pyruvate => (S)-2-Acetolactate + CO2  (cytosol)
   Genes: WP_073278377.1 or (WP_073273527.1 and WP_073279033.1) or (WP_073278377.1 and WP_073279086.1)

2. Ketol-acid reductoisomerase (2,3-dihydroxy-3-methylbutanoate) (KARA1), EC 1.1.1.86
   (R)-2,3-Dihydroxy-3-methylbutanoate + NADP+ <=> (S)-2-Acetolactate + H+ + NADPH  (cytosol)
   Genes: WP_073273529.1

3. Dihydroxy-acid dehydratase (2,3-dihydroxy-3-methylbutanoate) (DHAD1), EC 4.2.1.9
   (R)-2,3-Dihydroxy-3-methylbutanoate => 3-Methyl-2-oxobutanoate + H2O  (cytosol)
   Genes: WP_073276280.1 or WP_073278376.1

4. 2-isopropylmalate synthase (IPPS), EC 2.3.3.13
   3-Methyl-2-oxobutanoate + Acetyl-CoA + H2O => 3-Carboxy-3-hydroxy-4-methylpentanoate + CoA + H+  (cytosol)
   Genes: WP_073277991.1 or WP_073279772.1

5. 2-isopropylmalate hydratase (IPPMIb), EC 4.2.1.33
   2-Isopropylmaleate + H2O <=> 3-Carboxy-3-hydroxy-4-methylpentanoate  (cytosol)
   Genes: WP_073273537.1 and WP_073273539.1

6. Valine transaminase (VALTA), EC 2.6.1.6
   2-Oxoglutarate + L-Valine <=> 3-Methyl-2-oxobutanoate + L-Glutamate  (cytosol)
   Genes: WP_073277232.1

7. Isoleucine transaminase (ILETA), EC 2.6.1.42
   2-Oxoglutarate + L-Isoleucine <=> (S)-3-Methyl-2-oxopentanoate + L-Glutamate  (cytosol)
   Genes: WP_073277232.1

8. Leucine transaminase (LEUTA), EC 2.6.1.67
   2-Oxoglutarate + L-Leucine <=> 4-Methyl-2-oxopentanoate + L-Glutamate  (cytosol)
   Genes: WP_073277232.1

9. 3-isopropylmalate dehydrogenase (IPMD), EC 1.1.1.85
   3-Carboxy-2-hydroxy-4-methylpentanoate + NAD+ => 3-Carboxy-4-methyl-2-oxopentanoate + H+ + NADH  (cytosol)
   Genes: WP_073273535.1

10. 2-Oxo-4-methyl-3-carboxypentanoate decarboxylation (OMCDC), EC 1.1.1.85
   3-Carboxy-4-methyl-2-oxopentanoate + H+ => 4-Methyl-2-oxopentanoate + CO2  (cytosol)
   Genes: none (spontaneous)

11. 3-isopropylmalate dehydratase (IPPMIa), EC 4.2.1.33
   3-Carboxy-2-hydroxy-4-methylpentanoate <=> 2-Isopropylmaleate + H2O  (cytosol)
   Genes: WP_073273537.1 and WP_073273539.1

12. L-threonine deaminase (THRD_L), EC 4.3.1.19
   L-Threonine => 2-Oxobutanoate + Ammonium  (cytosol)
   Genes: WP_073272248.1

13. 2-aceto-2-hydroxybutanoate synthase (ACHBS), EC 2.2.1.6
   2-Oxobutanoate + H+ + Pyruvate => (S)-2-Aceto-2-hydroxybutanoate + CO2  (cytosol)
   Genes: (WP_073273527.1 and WP_073278377.1) or (WP_073273527.1 and WP_073279033.1) or (WP_073278377.1 and WP_073279086.1)

14. Ketol-acid reductoisomerase (2-Acetolactate) (KARA2), EC 1.1.1.86
   (S)-2-Aceto-2-hydroxybutanoate + H+ + NADPH <=> (R)-2,3-Dihydroxy-3-methylpentanoate + NADP+  (cytosol)
   Genes: WP_073273529.1

15. Dihydroxy-acid dehydratase (2,3-dihydroxy-3-methylpentanoate) (DHAD2), EC 4.2.1.9
   (R)-2,3-Dihydroxy-3-methylpentanoate => (S)-3-Methyl-2-oxopentanoate + H2O  (cytosol)
   Genes: WP_073276280.1 or WP_073278376.1

Genes: WP_073273527.1, WP_073278377.1, WP_073279033.1, WP_073279086.1, WP_073276280.1, WP_073278376.1, WP_073277232.1, WP_073273535.1, WP_073273537.1, WP_073273539.1, WP_073277991.1, WP_073279772.1, WP_073273529.1, WP_073272248.1